Cell cycle organisation > mitosis and meiosis > chromosome segregation > centromere assembly and maintenance > centromere maintenance factor (GIP)
Miscanthus sinensis, MapMan bin assignment (PLAZA 5.0)

Identifier: 13.3.2.2.2
Parent bin: Cell cycle organisation > mitosis and meiosis > chromosome segregation > centromere assembly and maintenance

Genes assigned to this bin (2):
- Misin02G016400
- Misin01G024100
